L-arabinose degradation via L-ribulose in Anaeromicropila herbilytica

Class: Carbohydrate degradation. Proteins placed by automatic annotation (unreviewed entries).

Sub-pathway: D-xylulose 5-phosphate from L-arabinose (bacterial route)
Step 1 of 3: L-arabinose isomerase (EC 5.3.1.4). Genes: araA (bsdtb5_16290, A0A7R7ICV5)
  beta-L-arabinopyranose = L-ribulose [RHEA:14821]
Step 2 of 3: ribulokinase (EC 2.7.1.16). Genes: araB (bsdtb5_16300, A0A7R7EKF2)
  L-ribulose + ATP = L-ribulose 5-phosphate + ADP + H(+) [RHEA:22072]
  D-ribulose + ATP = D-ribulose 5-phosphate + ADP + H(+) [RHEA:17601]
